# External stimuli response > symbiont > lipid biosynthesis

Organism: Populus trichocarpa
Source: MapMan bin assignment (PLAZA 5.0)

External stimuli response > symbiont > lipid biosynthesis > palmitoyl-ACP thioesterase (FatM) (3):
- LOC7475553 (palmitoyl-acyl carrier protein thioesterase, chloroplastic)
- LOC127905640 (palmitoyl-acyl carrier protein thioesterase, chloroplastic-like)
- LOC7486747 (oleoyl-acyl carrier protein thioesterase 1, chloroplastic)

External stimuli response > symbiont > lipid biosynthesis > glycerol-3-phosphate acyl transferase (RAM2) (2):
- LOC7455617 (glycerol-3-phosphate acyltransferase RAM2)
- LOC7488055 (glycerol-3-phosphate acyltransferase RAM2)

Identifier: 26.10.3
Parent bin: External stimuli response > symbiont
Child terms with annotated genes: External stimuli response > symbiont > lipid biosynthesis > palmitoyl-ACP thioesterase (FatM) (3); External stimuli response > symbiont > lipid biosynthesis > glycerol-3-phosphate acyl transferase (RAM2) (2)
